sv2ba
Organism: Danio rerio

Ligands in cell-cell communication lists:
1. lama1: listed by CellChatDB; LAMININ signalling; ecm-receptor; KEGG: mmu04512
2. lama2: listed by CellChatDB; LAMININ signalling; ecm-receptor; KEGG: mmu04512
3. lama3: listed by CellChatDB; LAMININ signalling; ecm-receptor; KEGG: mmu04512
4. lama5: listed by CellChatDB; LAMININ signalling; ecm-receptor; KEGG: mmu04512
5. lamb1a: listed by CellChatDB; LAMININ signalling; ecm-receptor; KEGG: mmu04512
6. lamb1b: listed by CellChatDB; LAMININ signalling; ecm-receptor; KEGG: mmu04512
7. lamb2: listed by CellChatDB; LAMININ signalling; ecm-receptor; KEGG: mmu04512
8. lamc2: listed by CellChatDB; LAMININ signalling; ecm-receptor; KEGG: mmu04512
9. si:ch211-241e1.3: listed by CellChatDB; LAMININ signalling; ecm-receptor; KEGG: mmu04512